UMP biosynthesis via de novo pathway in Enterovibrio coralii

Class: Pyrimidine metabolism. Proteins placed by automatic annotation (unreviewed entries).

Sub-pathway: (S)-dihydroorotate from bicarbonate
Step 1 of 3: carbamoyl-phosphate synthase (glutamine-hydrolyzing) (EC 6.3.5.5); glutaminase (EC 3.5.1.2). Genes: carA (ATN88_15495, A0A135I2J9)
  hydrogencarbonate + L-glutamine + 2 ATP + H2O = carbamoyl phosphate + L-glutamate + 2 ADP + phosphate + 2 H(+) [RHEA:18633]
  L-glutamine + H2O = L-glutamate + NH4(+) [RHEA:15889]
Step 2 of 3: aspartate carbamoyltransferase (EC 2.1.3.2). Genes: pyrB (ATN88_11140, A0A135I4K7)
  carbamoyl phosphate + L-aspartate = N-carbamoyl-L-aspartate + phosphate + H(+) [RHEA:20013]

Sub-pathway: orotate from (S)-dihydroorotate (quinone route)
Step 1 of 1: dihydroorotate dehydrogenase (quinone) (EC 1.3.5.2). Genes: pyrD (ATN88_08210, A0A135I5A7)
  (S)-dihydroorotate + a quinone = orotate + a quinol [RHEA:30187]

Sub-pathway: UMP from orotate
Step 1 of 2: orotate phosphoribosyltransferase (EC 2.4.2.10). Genes: pyrE (ATN88_14675, A0A135IBE1)
  orotidine 5'-phosphate + diphosphate = orotate + 5-phospho-alpha-D-ribose 1-diphosphate [RHEA:10380]
Step 2 of 2: orotidine-5'-phosphate decarboxylase (EC 4.1.1.23). Genes: pyrF (ATN88_17570, A0A135I9S2)
  orotidine 5'-phosphate + H(+) = UMP + CO2 [RHEA:11596]
